Organism: Elaeis guineensis
Source: MapMan bin assignment (PLAZA 5.0)

Genes assigned to this bin (3):
- p5.00_sc00069_p0066
- p5.00_sc00100_p0018
- p5.00_sc00113_p0058

MapMan bin: Cell cycle organisation > mitosis and meiosis > meiotic recombination > DNA strand exchange > RPA presynaptic filament assembly factor complex > component RPA1
Identifier: 13.3.5.4.4.1
Parent bin: Cell cycle organisation > mitosis and meiosis > meiotic recombination > DNA strand exchange > RPA presynaptic filament assembly factor complex
